Pathway: Phosphonate and phosphinate metabolism - Helobdella robusta
KEGG pathway hro00440
Organism: Helobdella robusta (Eukaryotes > Animals > other Protostomes > Annelids)
Genes are placed on KEGG's reference pathway by orthology. The organism may not use every step.
Class: Metabolism > Metabolism of other amino acids

[Reactions]
* 2-Aminoethylphosphonate => CMP-2-aminoethylphosphonate. CTP + 2-Aminoethylphosphonate <=> Diphosphate + CMP-2-aminoethylphosphonate (R04247, EC 2.7.7.14). Catalysed by ethanolamine-phosphate cytidylyltransferase: HELRODRAFT_107813.
* CMP-2-aminoethylphosphonate => Diacylglyceryl-2-aminoethylphosphonate. CMP-2-aminoethylphosphonate + 1,2-Diacyl-sn-glycerol <=> CMP + Diacylglyceryl-2-aminoethylphosphonate (R04920, EC 2.7.8.1). Catalysed by ethanolaminephosphotransferase: HELRODRAFT_115001.
* N-Trimethyl-2-aminoethylphosphonate => CMP-N-trimethyl-2-aminoethylphosphonate. CTP + N-Trimethyl-2-aminoethylphosphonate <=> Diphosphate + CMP-N-trimethyl-2-aminoethylphosphonate (R02590, EC 2.7.7.15). Catalysed by choline-phosphate cytidylyltransferase: HELRODRAFT_86102.
